# Naphthalene degradation - Citrobacter rodentium
KEGG pathway cro00626
Organism: Citrobacter rodentium (Prokaryotes > Bacteria > Enterobacteria > Citrobacter)
Derived from the reference map by orthology, which does not show that the pathway is active here.
Class: Metabolism > Xenobiotics biodegradation and metabolism

Reactions:
- 1-Hydroxymethylnaphthalene => 1-Naphthaldehyde. 1-Hydroxymethylnaphthalene + NAD+ <=> 1-Naphthaldehyde + NADH + H+ (R06917, EC 1.1.1.1). Catalysed by alcohol dehydrogenase: ROD_38501; S-(hydroxymethyl)glutathione dehydrogenase / alcohol dehydrogenase: adhC (ROD_16171); acetaldehyde dehydrogenase / alcohol dehydrogenase: adh (ROD_08021), adhE (ROD_17681); alcohol dehydrogenase: ROD_38501, ROD_42281.
- (2-Naphthyl)methanol => 2-Naphthaldehyde. (2-Naphthyl)methanol + NAD+ <=> 2-Naphthaldehyde + NADH + H+ (R06927, EC 1.1.1.1). Catalysed by alcohol dehydrogenase: ROD_38501; S-(hydroxymethyl)glutathione dehydrogenase / alcohol dehydrogenase: adhC; acetaldehyde dehydrogenase / alcohol dehydrogenase: adh, adhE; alcohol dehydrogenase: ROD_38501, ROD_42281.
